Organism: Accipiter nisus. Proteins placed by automatic annotation (unreviewed entries).

Sub-pathway: isocitrate from oxaloacetate
Step 1 of 2: citrate synthase (unknown stereospecificity) (EC 2.3.3.16); citrate (Si)-synthase (EC 2.3.3.1). Genes: ENSANIG00000012310.1 (A0A8B9N8H9)
  oxaloacetate + acetyl-CoA + H2O = citrate + CoA + H(+) [RHEA:16845]
Step 2 of 2: aconitate hydratase (EC 4.2.1.3). Genes: ENSANIG00000001249.1 (A0A8B9RQH8)
  citrate = D-threo-isocitrate [RHEA:10336]

Sub-pathway: succinate from succinyl-CoA (ligase route)
Step 1 of 1: succinate--CoA ligase (ADP-forming) (EC 6.2.1.5). Genes: SUCLA2 (A0A8B9MZC1)
  succinate + ATP + CoA = succinyl-CoA + ADP + phosphate [RHEA:17661]
Step 1 of 1: succinate--CoA ligase (ADP-forming) (EC 6.2.1.5); succinate--CoA ligase (GDP-forming) (EC 6.2.1.4). Genes: SUCLG1 (A0A8B9NG55)
  succinate + ATP + CoA = succinyl-CoA + ADP + phosphate [RHEA:17661]
  GTP + succinate + CoA = succinyl-CoA + GDP + phosphate [RHEA:22120]
Step 1 of 1: succinate--CoA ligase (GDP-forming) (EC 6.2.1.4). Genes: SUCLG2 (A0A8B9N0B6)
  GTP + succinate + CoA = succinyl-CoA + GDP + phosphate [RHEA:22120]

Sub-pathway: fumarate from succinate (eukaryal route)
Step 1 of 1: succinate dehydrogenase (EC 1.3.5.1). Genes: ENSANIG00000005685.1 (A0A8B9MGH1)
  a quinone + succinate = fumarate + a quinol [RHEA:40523]
  (R)-malate + a quinone = enol-oxaloacetate + a quinol [RHEA:79827]
  (S)-malate + a quinone = enol-oxaloacetate + a quinol [RHEA:79831]
Step 1 of 1: succinate dehydrogenase (EC 1.3.5.1). Genes: ENSANIG00000008878.1 (A0A8B9MXJ0)
  a quinone + succinate = fumarate + a quinol [RHEA:40523]
  (R)-malate + a quinone = enol-oxaloacetate + a quinol [RHEA:79827]
  (S)-malate + a quinone = enol-oxaloacetate + a quinol [RHEA:79831]
  a ubiquinone + succinate = a ubiquinol + fumarate [RHEA:13713]
Step 1 of 1: succinate dehydrogenase (EC 1.3.5.1). Genes: ENSANIG00000008878.1 (A0A8B9MTQ3)
  a quinone + succinate = fumarate + a quinol [RHEA:40523]
  (S)-malate + a quinone = enol-oxaloacetate + a quinol [RHEA:79831]
  (R)-malate + a quinone = enol-oxaloacetate + a quinol [RHEA:79827]
  a ubiquinone + succinate = a ubiquinol + fumarate [RHEA:13713]
Step 1 of 1: succinate dehydrogenase (EC 1.3.5.1). Genes: ENSANIG00000008878.1 (A0A8B9MTW6)
  (S)-malate + a quinone = enol-oxaloacetate + a quinol [RHEA:79831]
  (R)-malate + a quinone = enol-oxaloacetate + a quinol [RHEA:79827]
  a ubiquinone + succinate = a ubiquinol + fumarate [RHEA:13713]

Sub-pathway: (S)-malate from fumarate
Step 1 of 1: fumarate hydratase (EC 4.2.1.2). Genes: ENSANIG00000008762.1 (A0A8B9MRE4)
  (S)-malate = fumarate + H2O [RHEA:12460]

Pathway: tricarboxylic acid cycle (carbohydrate metabolism) in Accipiter nisus.
